Peptidoglycan recycling in Endobacterium cereale

Class: Cell wall biogenesis. Proteins placed by automatic annotation (unreviewed entries).

Member: anhydro-N-acetylmuramic acid kinase (EC 2.7.1.170). Genes: anmK (GAO09_04665, A0A6A8A670)
  1,6-anhydro-N-acetyl-beta-muramate + ATP + H2O = N-acetyl-D-muramate 6-phosphate + ADP + H(+) [RHEA:24952]
